# Cell cycle organisation

Organism: Citrus clementina
Source: MapMan bin assignment (PLAZA 5.0)

Cell cycle organisation > cell cycle control (82):
- LOC18051120 (G2/mitotic-specific cyclin S13-7)
- LOC18055300 (cyclin-A2-1)
- LOC18040916 (retinoblastoma-related protein)
- LOC18043842 (cyclin-dependent kinase G-2)
- LOC18047909 (wee1-like protein kinase)
- LOC18035753 (cyclin-D3-2)
- LOC18042344 (putative cyclin-A3-1)
- LOC18055963 (protein tesmin/TSO1-like CXC 5)
- LOC18034924 (transcription factor E2FB)
- LOC18051342 (retinoblastoma-related protein)
- LOC18052420 (putative cyclin-D6-1)
- LOC18055966 (cyclin-dependent kinase F-1)
- LOC18042256 (cyclin-D4-1)
- LOC18035576 (G2/mitotic-specific cyclin-2)
- LOC18046714 (cyclin-dependent kinase G-2)
- LOC18042850 (cyclin-B2-4)
- LOC18035841 (cyclin-D5-1)
- LOC18033935 (cyclin-dependent kinases regulatory subunit 1)
- LOC18040444 (protein ALWAYS EARLY 2)
- LOC18036274 (G2/mitotic-specific cyclin-2)
- LOC18036618 (cyclin-dependent kinase inhibitor 1)
- LOC18038689 (cell division control protein 2 homolog)
- LOC18050561 (E2F transcription factor-like E2FF)
- LOC18033504 (cyclin-T1-4)
- LOC18036926 (uncharacterized LOC18036926)
- Ciclev10006718m.g
- LOC18034456 (cyclin-D3-1)
- LOC18035079 (uncharacterized LOC18035079)
- LOC18046114 (cyclin-P3-1)
- LOC18033212 (cyclin-dependent kinase inhibitor 4)
- LOC18053374 (G2/mitotic-specific cyclin S13-7)
- Ciclev10003102m.g
- LOC18047474 (cyclin-dependent kinase E-1)
- Ciclev10029728m.g
- LOC18046342 (F-box/LRR-repeat protein 17)
- LOC18055324 (protein tesmin/TSO1-like CXC 5)
- LOC18036043 (regulator of telomere elongation helicase 1 homolog)
- LOC18045705 (cyclin-D1-1)
- LOC18040777 (cyclin-A1-4)
- LOC18038010 (transcription factor-like protein DPB)
- LOC18035369 (uncharacterized LOC18035369)
- LOC18051898 (cyclin-T1-5)
- LOC18033104 (cyclin-T1-3)
- LOC18032538 (protein ALWAYS EARLY 3)
- LOC18049176 (cyclin-C1-2)
- LOC18031841 (cyclin-U4-1)
- LOC18053680 (cyclin-dependent kinase D-3)
- LOC18038605 (transcription factor E2FA)
- LOC18048353 (cyclin-U4-1)
- LOC18042468 (cyclin-dependent kinase B2-2)
- LOC18038287 (uncharacterized LOC18038287)
- LOC18041013 (cyclin-D5-1)
- LOC18052854 (cyclin-J18)
- Ciclev10027195m.g
- Ciclev10010702m.g
- LOC18042160 (cyclin-P3-1)
- LOC18044624 (cyclin-L1-1)
- LOC18035513 (cyclin-dependent protein kinase inhibitor SMR3)
- LOC18040694 (cyclin-D3-1)
- LOC18043455 (uncharacterized LOC18043455)
- LOC18039537 (G2/mitotic-specific cyclin S13-7)
- LOC18048178 (cyclin-dependent kinase inhibitor 3)
- LOC18039811 (putative cyclin-D7-1)
- LOC18047822 (cyclin-U2-2)
- LOC18036084 (cyclin-D2-2)
- LOC18034545 (putative cyclin-A3-1)
- LOC18036371 (cyclin-A2-4)
- LOC18037312 (cyclin-D4-2)
- LOC18048695 (E2F transcription factor-like E2FE)
- LOC18051062 (cyclin-dependent protein kinase inhibitor SMR6)
- LOC18035128 (cyclin-D4-1)
- LOC18043176 (transcription factor E2FC)
- LOC18041778 (cyclin-A1-1)
- LOC18034125 (cyclin-dependent protein kinase inhibitor SMR2)
- LOC18050849 (putative cyclin-D6-1)
- LOC18041360 (cyclin-H1-1)
- LOC18037002 (cyclin-dependent kinase C-1)
- LOC18052097 (cyclin-SDS)
- LOC18031463 (putative cyclin-B3-1)
- LOC18033657 (cyclin-dependent kinase inhibitor 7)
- LOC18053165 (cyclin-U1-1)
- Ciclev10033091m.g

Cell cycle organisation > DNA replication (78):
LOC18043624, LOC18045603, LOC18046054, LOC18045671, LOC18044081, LOC18034274, LOC18037255, LOC18035362, LOC18052055, LOC18035518, LOC18045310, LOC18055634, LOC18038838, Ciclev10013507m.g, LOC18034907, LOC18042296, LOC18039657, LOC18031662, LOC18054306, LOC18047167, Ciclev10003565m.g, LOC18034019, Ciclev10012767m.g, LOC18044612, LOC18037879,
LOC18053282, LOC18031212, LOC18036198, LOC18043933, LOC18034636, LOC18033973, LOC18044352, LOC18041718, LOC18036962, LOC18050075, LOC18038414, LOC18051321, LOC18051594, LOC18041904, LOC18050408, LOC18052596, LOC18053774, LOC18046270, LOC18048126, LOC18051382, Ciclev10033588m.g, LOC18044286, LOC18040255, LOC18034088, LOC18049736,
LOC18050008, LOC18047527, LOC18047862, LOC18035267, LOC18044583, LOC18047466, LOC18046004, LOC18033795, LOC18046393, LOC18041330, LOC18034745, LOC18039883, LOC18050604, Ciclev10005180m.g, LOC18053943, LOC18035495, LOC18042676, LOC18045567, LOC18038910, LOC18036843, LOC18054953, LOC18034515, LOC18056055, LOC18053470, LOC18038295,
LOC18034496, LOC18049728, LOC18046266

Cell cycle organisation > mitosis and meiosis (141):
Ciclev10003517m.g, Ciclev10004061m.g, Ciclev10013286m.g, Ciclev10013450m.g, Ciclev10023408m.g, Ciclev10023478m.g, Ciclev10023690m.g, Ciclev10033345m.g, LOC18031270, LOC18031455, LOC18031511, LOC18031733, LOC18031745, LOC18031771, LOC18031845, LOC18031905, LOC18032001, LOC18032047, LOC18032163, LOC18032486, LOC18032502, LOC18032561, LOC18032727, LOC18032759, LOC18032949,
LOC18033302, LOC18033327, LOC18033441, LOC18033843, LOC18034563, LOC18034625, LOC18034827, LOC18035034, LOC18036161, LOC18036169, LOC18037113, LOC18037426, LOC18037427, LOC18037447, LOC18037520, LOC18037663, LOC18037824, LOC18037945, LOC18038295, LOC18038520, LOC18038563, LOC18038592, LOC18038819, LOC18038983, LOC18039124,
LOC18039230, LOC18039443, LOC18039730, LOC18039753, LOC18040164, LOC18040167, LOC18040379, LOC18040538, LOC18040555, LOC18040643, LOC18041442, LOC18041450, LOC18041539, LOC18042296, LOC18042497, LOC18043131, LOC18043308, LOC18043580, LOC18043593, LOC18043867, LOC18043971, LOC18044189, LOC18044293, LOC18044315, LOC18044347,
LOC18044545, LOC18044678, LOC18044765, LOC18044822, LOC18044922, LOC18045218, LOC18045225, LOC18045538, LOC18045688, LOC18045795, LOC18045894, LOC18046432, LOC18046600, LOC18046613, LOC18046969, LOC18047006, LOC18047160, LOC18047219, LOC18047505, LOC18047587, LOC18047621, LOC18047827, LOC18047875, LOC18048370, LOC18048434,
LOC18048457, LOC18048480, LOC18048694, LOC18048711, LOC18049050, LOC18049166, LOC18049198, LOC18049728, LOC18050188, LOC18050363, LOC18051021, LOC18051166, LOC18051597, LOC18051764, LOC18052095, LOC18052172, LOC18052289, LOC18052540, LOC18052610, LOC18052839, LOC18052843, LOC18052983, LOC18053140, LOC18053518, LOC18053537,
LOC18053746, LOC18053774, LOC18053811, LOC18053943, LOC18054120, LOC18054315, LOC18054602, LOC18055147, LOC18055220, LOC18055427, LOC18055634, LOC18055884, LOC18055901, LOC18056108, LOC18056114, LOC18056158

Cell cycle organisation > cytokinesis (79):
Ciclev10003680m.g, LOC18031848, LOC18031916, LOC18031929, LOC18031942, LOC18031969, LOC18032308, LOC18032371, LOC18032385, LOC18032467, LOC18032621, LOC18033033, LOC18033085, LOC18033787, LOC18033930, LOC18034415, LOC18034478, LOC18034508, LOC18034873, LOC18034974, LOC18035125, LOC18035782, LOC18035977, LOC18036354, LOC18036931,
LOC18038184, LOC18038514, LOC18038540, LOC18038762, LOC18039292, LOC18039629, LOC18040929, LOC18040934, LOC18041326, LOC18042178, LOC18044016, LOC18044150, LOC18044251, LOC18044706, LOC18044747, LOC18045261, LOC18045320, LOC18046205, LOC18046414, LOC18046632, LOC18047213, LOC18047323, LOC18047363, LOC18047517, LOC18047683,
LOC18047805, LOC18047918, LOC18048133, LOC18048143, LOC18048398, LOC18048517, LOC18048855, LOC18049230, LOC18049263, LOC18049273, LOC18049332, LOC18049473, LOC18049583, LOC18050599, LOC18051272, LOC18051385, LOC18051772, LOC18051892, LOC18051923, LOC18052216, LOC18052562, LOC18052910, LOC18053125, LOC18054356, LOC18054591,
LOC18054646, LOC18055035, LOC18056084, LOC18056166

Cell cycle organisation > organellar DNA replication (25):
LOC18055242, LOC18051418, LOC18048219, LOC18032444, LOC18034688, LOC18045158, LOC18042436, LOC18051822, Ciclev10024178m.g, LOC18031491, LOC18053312, Ciclev10006794m.g, LOC18056008, LOC18046169, LOC18036103, LOC18051282, LOC18032937, LOC18047421, LOC18051273, LOC18054363, LOC18046346, LOC18048315, LOC18040534, LOC18054489, LOC18040410

Cell cycle organisation > organelle division (38):
- Ciclev10006553m.g
- Ciclev10023335m.g
- Ciclev10033520m.g
- LOC18031200 (FHA domain-containing protein At4g14490)
- LOC18031474 (putative septum site-determining protein minD homolog, chloroplastic)
- LOC18031689 (UDP-N-acetylmuramoylalanine--D-glutamate ligase)
- LOC18032057 (plastid division protein PDV1)
- LOC18032393 (UDP-N-acetylmuramate--L-alanine ligase)
- LOC18032879 (FHA domain-containing protein At4g14490)
- LOC18032886 (peroxisomal membrane protein 11B)
- LOC18033710 (mitochondrial fission protein ELM1)
- LOC18033777 (cell division protein FtsZ homolog 2-1, chloroplastic)
- LOC18034812 (dynamin-related protein 3A)
- LOC18034829 (epimerase family protein SDR39U1 homolog, chloroplastic)
- LOC18035675 (plastid division protein PDV2)
- LOC18038132 (UDP-N-acetylenolpyruvoylglucosamine reductase)
- LOC18038611 (mitochondrial fission protein ELM1)
- LOC18039257 (cell division protein FtsZ homolog 2-1, chloroplastic)
- LOC18039684 (D-alanine--D-alanine ligase)
- LOC18040325 (protein ACCUMULATION AND REPLICATION OF CHLOROPLASTS 6, chloroplastic)
- LOC18040640 (protein MULTIPLE CHLOROPLAST DIVISION SITE 1)
- LOC18041034 (peroxisomal membrane protein 11A)
- LOC18041966 (putative transglycosylase H16_A0665)
- LOC18043040 (dynamin-like protein ARC5)
- LOC18043208 (UDP-N-acetylmuramoyl-tripeptide--D-alanyl-D-alanine ligase)
- LOC18043613 (cell division topological specificity factor homolog, chloroplastic)
- LOC18045503 (peroxisomal and mitochondrial division factor 2)
- LOC18046686 (peroxisomal membrane protein 11D)
- LOC18046786 (UDP-N-acetylglucosamine 1-carboxyvinyltransferase 2)
- LOC18047620 (plastid division protein CDP1, chloroplastic)
- LOC18048651 (UDP-N-acetylmuramoyl-L-alanyl-D-glutamate--2,6-diaminopimelate ligase MurE homolog, chloroplastic)
- LOC18049055 (mitochondrial fission 1 protein A)
- LOC18049220 (UDP-N-acetylglucosamine--N-acetylmuramyl-(pentapeptide) pyrophosphoryl-undecaprenol N-acetylglucosamine transferase)
- LOC18049456 (probable transmembrane GTPase FZO-like, chloroplastic)
- LOC18050708 (40S ribosomal protein S14-3)
- LOC18051480 (ylmG homolog protein 1-2, chloroplastic)
- LOC18054235 (dynamin-related protein 3A)
- LOC18054950 (cell division protein FtsZ homolog 1, chloroplastic)

Cell cycle organisation > germline development (18):
- LOC18038123 (uncharacterized LOC18038123)
- LOC18048176 (protein HAPLESS 2)
- LOC18032882 (protein GAMETE EXPRESSED 2)
- LOC18034176 (uncharacterized LOC18034176)
- LOC18031979 (E3 ubiquitin-protein ligase RHF1A)
- LOC18042772 (egg cell-secreted protein 1.1)
- LOC18038115 (uncharacterized LOC18038115)
- LOC18034386 (zinc finger protein ZAT3)
- LOC18047974 (uncharacterized LOC18047974)
- LOC112097191 (protein GAMETE EXPRESSED 3)
- LOC18035687 (omega-hydroxypalmitate O-feruloyl transferase)
- Ciclev10003482m.g
- LOC18051677 (E3 ubiquitin-protein ligase RHF2A)
- LOC18035370 (E3 ubiquitin-protein ligase RHF2A)
- LOC18039720 (protein GAMETE EXPRESSED 1)
- LOC18038041 (protein DMP9)
- LOC18048659 (transcription factor DUO1)
- LOC18039552 (E3 ubiquitin-protein ligase RHF2A)

Identifier: 13
Child terms with annotated genes: Cell cycle organisation > cell cycle control (82); Cell cycle organisation > DNA replication (78); Cell cycle organisation > mitosis and meiosis (141); Cell cycle organisation > cytokinesis (79); Cell cycle organisation > organellar DNA replication (25); Cell cycle organisation > organelle division (38); Cell cycle organisation > germline development (18)
